Protoporphyrin-IX biosynthesis in Mycobacterium marinum M

Class: Porphyrin-containing compound metabolism. Proteins placed by automatic annotation (unreviewed entries).

Sub-pathway: 5-aminolevulinate from L-glutamyl-tRNA(Glu)
Step 1 of 2: glutamyl-tRNA reductase (EC 1.2.1.70). Genes: hemA (MMAR_0842, B2HRJ1)
  (S)-4-amino-5-oxopentanoate + tRNA(Glu) + NADP(+) = L-glutamyl-tRNA(Glu) + NADPH + H(+) [RHEA:12344]

Sub-pathway: coproporphyrinogen-III from 5-aminolevulinate
Step 1 of 4: porphobilinogen synthase (EC 4.2.1.24). Genes: hemB (MMAR_0845, B2HRJ4)
  2 5-aminolevulinate = porphobilinogen + 2 H2O + H(+) [RHEA:24064]
